A KEGG organism pathway
Organism: Acropora muricata (staghorn coral) (Eukaryotes > Animals > other Eumetazoa > Cnidarians)
Genes are placed on KEGG's reference pathway by orthology. The organism may not use every step.
Only part of this genome's gene assignments is listed here.

Reactions
- Sarcosine => Glycine. Sarcosine + Tetrahydrofolate + Electron-transferring flavoprotein <=> Glycine + 5,10-Methylenetetrahydrofolate + Reduced electron-transferring flavoprotein (R00611, EC 1.5.8.3). Catalysed by sarcosine dehydrogenase: 136931158.
- Tetrahydrofolate <=> 5,10-Methylenetetrahydrofolate. [Protein]-S8-aminomethyldihydrolipoyllysine + Tetrahydrofolate <=> Dihydrolipoylprotein + 5,10-Methylenetetrahydrofolate + Ammonia (R04125, EC 2.1.2.10). Catalysed by glycine cleavage system T protein (aminomethyltransferase): 136896507.
- 5,10-Methenyltetrahydrofolate => Folinic acid. Folinic acid <=> 5,10-Methenyltetrahydrofolate + H2O (R02300, EC 2.1.2.10). Catalysed by glycine cleavage system T protein (aminomethyltransferase): 136896507.
- 5,10-Methenyltetrahydrofolate => Tetrahydrofolate. 5'-Phosphoribosylglycinamide + 5,10-Methenyltetrahydrofolate + H2O <=> 5'-Phosphoribosyl-N-formylglycinamide + Tetrahydrofolate (R04326, EC 2.1.2.2). Catalysed by phosphoribosylamine--glycine ligase / phosphoribosylglycinamide formyltransferase / phosphoribosylformylglycinamidine cyclo-ligase: 136924829.
- 10-Formyltetrahydrofolate <=> Tetrahydrofolate. 10-Formyltetrahydrofolate + 5'-Phosphoribosylglycinamide <=> Tetrahydrofolate + 5'-Phosphoribosyl-N-formylglycinamide (R04325, EC 2.1.2.2). Catalysed by phosphoribosylamine--glycine ligase / phosphoribosylglycinamide formyltransferase / phosphoribosylformylglycinamidine cyclo-ligase: 136924829.
- L-Homocysteine => L-Methionine. S-Methyl-L-methionine + L-Homocysteine <=> 2 L-Methionine (R11063, EC 2.1.1.10). Catalysed by homocysteine S-methyltransferase: 136914658.

Other genes on the map
- 136918503: dihydrolipoyl dehydrogenase [K00382; EC 1.8.1.4]

This pathway is One carbon pool by folate - Acropora muricata (staghorn coral).
KEGG pathway amua00670
Class: Metabolism > Metabolism of cofactors and vitamins

Modules complete in this genome
- Betaine metabolism, animals, betaine => glycine (M00974)
